XMP biosynthesis via salvage pathway in Vibrio marinisediminis

Class: Purine metabolism. Proteins placed by automatic annotation (unreviewed entries).

Sub-pathway: XMP from xanthine
Step 1 of 1: xanthine phosphoribosyltransferase (EC 2.4.2.22); hypoxanthine phosphoribosyltransferase (EC 2.4.2.8). Genes: tet(34) (H2O73_13310, A0A7W2FSB1)
  XMP + diphosphate = xanthine + 5-phospho-alpha-D-ribose 1-diphosphate [RHEA:10800]
  GMP + diphosphate = guanine + 5-phospho-alpha-D-ribose 1-diphosphate [RHEA:25424]
  IMP + diphosphate = hypoxanthine + 5-phospho-alpha-D-ribose 1-diphosphate [RHEA:17973]
